Chromatin organisation > DNA methylation > RNA-directed DNA methylation (RdDM) pathway > RNA polymerase-V auxiliary factor (KTF1/SPT5L)
Eragrostis curvula, MapMan bin assignment (PLAZA 5.0)

Identifier: 12.5.1.5
Parent bin: Chromatin organisation > DNA methylation > RNA-directed DNA methylation (RdDM) pathway

Genes assigned to this bin (1):
- EJB05_36885
